Pathway: Non-homologous end-joining - Eremothecium cymbalariae
KEGG pathway erc03450
Organism: Eremothecium cymbalariae (Eukaryotes > Fungi > Ascomycetes > Saccharomycetes)
Projected from a reference pathway through KEGG orthologs, so not all of it need apply to this organism.
Only part of this genome's gene assignments is listed here.
Class: Genetic Information Processing > Replication and repair

Nonhomologous end joining (NHEJ) eliminates DNA double-strand breaks (DSBs) by direct ligation. NHEJ involves binding of the KU heterodimer to double-stranded DNA ends, recruitment of DNA-PKcs (MRX complex in yeast), processing of ends, and recruitment of the DNA ligase IV (LIG4)-XRCC4 complex, which brings about ligation. A recent study shows that bacteria accomplish NHEJ using just two proteins (Ku and DNA ligase), whereas eukaryotes require many factors. NHEJ repairs DSBs at all stages of the cell cycle, bringing about the ligation of two DNA DSBs without the need for sequence homology, and so is error-prone.

## Genes
Ecym_7411: hypothetical protein [K04799; EC 3.1.-.-]
Ecym_6250: hypothetical protein [K10865]
Ecym_1108: hypothetical protein [K10866; EC 3.6.-.-]
Ecym_4761: hypothetical protein [K10868]
Ecym_4620: hypothetical protein [K10884]
Ecym_2476: Hypothetical protein [K10885]
Ecym_1342: hypothetical protein [K10981; EC 2.7.7.7]
Ecym_3131: Hypothetical protein [K10983]
